Organism: Sediminibacillus halophilus. Proteins placed by automatic annotation (unreviewed entries).

Sub-pathway: phenylpyruvate from prephenate
Step 1 of 1: prephenate dehydratase (EC 4.2.1.51). Genes: pheA (SAMN05216244_3922, A0A1G9XQB1)
  prephenate + H(+) = 3-phenylpyruvate + CO2 + H2O [RHEA:21648]

Pathway: L-phenylalanine biosynthesis (amino-acid biosynthesis) in Sediminibacillus halophilus.
